Pathway: Amino sugar and nucleotide sugar metabolism - Polaribacter vadi
KEGG pathway pob00520
Organism: Polaribacter vadi (Prokaryotes > Bacteria > Bacteroidota > Polaribacter)
Derived from the reference map by orthology, which does not show that the pathway is active here.
Class: Metabolism > Glycan biosynthesis and metabolism

## UDP-Gal biosynthesis, Gal => UDP-Gal (module M00554, complete in this genome)
1) alpha-D-Galactose => alpha-D-Galactose 1-phosphate. ATP + alpha-D-Galactose <=> ADP + alpha-D-Galactose 1-phosphate (R01092, EC 2.7.1.6). Catalysed by galactokinase: LPB03_14165.
2) alpha-D-Galactose 1-phosphate <=> UDP-alpha-D-galactose. UDP-glucose + alpha-D-Galactose 1-phosphate <=> D-Glucose 1-phosphate + UDP-alpha-D-galactose (R00955, EC 2.7.7.12). Catalysed by UDPglucose--hexose-1-phosphate uridylyltransferase: LPB03_14170.

## UDP-MurNAc biosynthesis, Fru-6P => UDP-MurNAc (module M00995, partly present)
1) D-Fructose 6-phosphate => D-Glucosamine 6-phosphate. L-Glutamine + D-Fructose 6-phosphate <=> L-Glutamate + D-Glucosamine 6-phosphate (R00768, EC 2.6.1.16). Catalysed by glutamine---fructose-6-phosphate transaminase (isomerizing): LPB03_11655.
2) D-Glucosamine 6-phosphate <=> alpha-D-Glucosamine 1-phosphate. Reaction R02060. No gene is listed for this step.
3) alpha-D-Glucosamine 1-phosphate => N-Acetyl-alpha-D-glucosamine 1-phosphate. Reaction R05332. No gene is listed for this step.
4) N-Acetyl-alpha-D-glucosamine 1-phosphate => UDP-N-acetyl-alpha-D-glucosamine. Reaction R00416. No gene is listed for this step.
5) UDP-N-acetyl-alpha-D-glucosamine => UDP-N-acetyl-3-(1-carboxyvinyl)-D-glucosamine. Phosphoenolpyruvate + UDP-N-acetyl-alpha-D-glucosamine <=> UDP-N-acetyl-3-(1-carboxyvinyl)-D-glucosamine + Orthophosphate (R00660, EC 2.5.1.7). Catalysed by UDP-N-acetylglucosamine 1-carboxyvinyltransferase: LPB03_02590.
6) UDP-N-acetyl-3-(1-carboxyvinyl)-D-glucosamine => UDP-N-acetylmuramate. UDP-N-acetylmuramate + NAD+ <=> UDP-N-acetyl-3-(1-carboxyvinyl)-D-glucosamine + NADH + H+ (R03191, EC 1.3.1.98). Catalysed by UDP-N-acetylmuramate dehydrogenase: LPB03_04365. Alternatively: UDP-N-acetylmuramate + NADP+ <=> UDP-N-acetyl-3-(1-carboxyvinyl)-D-glucosamine + NADPH + H+ (R03192, EC 1.3.1.98). Catalysed by UDP-N-acetylmuramate dehydrogenase: LPB03_04365.

## UDP-Glc biosynthesis, Glc => UDP-Glc (module M00549, partly present)
1) alpha-D-Glucose => alpha-D-Glucose 6-phosphate. Polyphosphate + alpha-D-Glucose <=> Polyphosphate + alpha-D-Glucose 6-phosphate (R02189, EC 2.7.1.63). Catalysed by polyphosphate glucokinase: LPB03_04145.
2) alpha-D-Glucose 6-phosphate <=> D-Glucose 1-phosphate. D-Glucose 1-phosphate <=> alpha-D-Glucose 6-phosphate (R00959, EC 5.4.2.2). Catalysed by phosphoglucomutase: LPB03_16060.
3) D-Glucose 1-phosphate <=> UDP-glucose. Reaction R00289. No gene is listed for this step.

## GDP-Man biosynthesis, Fru-6P => GDP-Man (module M01000, partly present)
1) D-Fructose 6-phosphate <=> D-Mannose 6-phosphate. D-Mannose 6-phosphate <=> D-Fructose 6-phosphate (R00772, EC 5.3.1.8). Catalysed by mannose-6-phosphate isomerase: LPB03_11805.
2) D-Mannose 6-phosphate <=> D-Mannose 1-phosphate (R01818, EC 5.4.2.8). Catalysed by phosphomannomutase: LPB03_00160.
3) D-Mannose 1-phosphate <=> GDP-mannose. Reaction R00885. No gene is listed for this step.

## Further reactions
* 1,6-Anhydro-N-acetyl-beta-muramate => N-Acetylmuramic acid 6-phosphate. ATP + 1,6-Anhydro-N-acetyl-beta-muramate + H2O <=> ADP + N-Acetylmuramic acid 6-phosphate (R12755, EC 2.7.1.170). Catalysed by anhydro-N-acetylmuramic acid kinase: LPB03_07235.
* UDP-glucose => UDP-glucuronate. UDP-glucose + H2O + 2 NAD+ <=> UDP-glucuronate + 2 NADH + 2 H+ (R00286, EC 1.1.1.22). Catalysed by UDPglucose 6-dehydrogenase: LPB03_07195.
* UDP-glucose <=> UDP-alpha-D-galactose (R00291, EC 5.1.3.2). Catalysed by UDP-glucose 4-epimerase: LPB03_02375, LPB03_14545.
* D-Glucosamine 6-phosphate => D-Fructose 6-phosphate. D-Glucosamine 6-phosphate + H2O <=> D-Fructose 6-phosphate + Ammonia (R00765, EC 3.5.99.6). Catalysed by glucosamine-6-phosphate deaminase: LPB03_14090, LPB03_14125.
* UDP-N-acetyl-alpha-D-glucosamine <=> UDP-N-acetyl-D-galactosamine (R00418, EC 5.1.3.7). Catalysed by UDP-N-acetylglucosamine/UDP-N-acetyl-alpha-D-glucosaminouronate 4-epimerase: LPB03_07135.
* UDP-N-acetyl-alpha-D-glucosamine <=> UDP-N-acetyl-D-mannosamine (R00420, EC 5.1.3.14). Catalysed by UDP-N-acetylglucosamine 2-epimerase (non-hydrolysing): LPB03_05360.
* N-Acetyl-D-glucosamine 6-phosphate => D-Glucosamine 6-phosphate. N-Acetyl-D-glucosamine 6-phosphate + H2O <=> D-Glucosamine 6-phosphate + Acetate (R02059, EC 3.5.1.25). Catalysed by N-acetylglucosamine-6-phosphate deacetylase: LPB03_14070.
* Chitobiose => N-Acetyl-D-glucosamine. Chitobiose + H2O <=> 2 N-Acetyl-D-glucosamine (R00022, EC 3.2.1.52). Catalysed by beta-N-acetylhexosaminidase: LPB03_05425; hexosaminidase: LPB03_14065, LPB03_15960.
* N-Acetylmuramic acid 6-phosphate <=> N-Acetyl-D-glucosamine 6-phosphate. (R)-Lactate + N-Acetyl-D-glucosamine 6-phosphate <=> N-Acetylmuramic acid 6-phosphate + H2O (R08555, EC 4.2.1.126). Catalysed by N-acetylmuramic acid 6-phosphate etherase: LPB03_04555.
* alpha-D-Glucose 6-phosphate <=> beta-D-Fructose 6-phosphate (R02740, EC 5.3.1.9). Catalysed by glucose-6-phosphate isomerase: LPB03_12325.
* alpha-D-Glucose 6-phosphate <=> D-Fructose 6-phosphate (R13199, EC 5.3.1.9). Catalysed by glucose-6-phosphate isomerase: LPB03_12325.
* D-Glucose 1-phosphate <=> ADP-glucose. ATP + D-Glucose 1-phosphate <=> Diphosphate + ADP-glucose (R00948, EC 2.7.7.27). Catalysed by glucose-1-phosphate adenylyltransferase: LPB03_07515.
* D-Glucose 1-phosphate <=> CDP-glucose. CTP + D-Glucose 1-phosphate <=> Diphosphate + CDP-glucose (R00956, EC 2.7.7.33). Catalysed by glucose-1-phosphate cytidylyltransferase: LPB03_08705.
* D-Glucose 1-phosphate => dTDP-glucose. dTTP + D-Glucose 1-phosphate <=> Diphosphate + dTDP-glucose (R02328, EC 2.7.7.24). Catalysed by glucose-1-phosphate thymidylyltransferase: LPB03_08380, LPB03_08465.
* 1,4-beta-D-Xylan => D-Xylose. D-Xylose + 1,4-beta-D-Xylan <=> 1,4-beta-D-Xylan + H2O (R01433, EC 3.2.1.37). Catalysed by xylan 1,4-beta-xylosidase: LPB03_09705.
* D-Fructose => D-Fructose 6-phosphate. ATP + D-Fructose <=> ADP + D-Fructose 6-phosphate (R00760, EC 2.7.1.4). Catalysed by fructokinase: LPB03_02965, LPB03_05055, LPB03_05955.

## Modules complete in this genome
* UDP-Gal biosynthesis, Gal => UDP-Gal (M00554)
